CDP-diacylglycerol biosynthesis in Ogataea arabinofermentans

Class: Phospholipid metabolism. Proteins placed by automatic annotation (unreviewed entries).

Sub-pathway: CDP-diacylglycerol from sn-glycerol 3-phosphate
Step 3 of 3: phosphatidate cytidylyltransferase (EC 2.7.7.41). Genes: CANARDRAFT_9554 (A0A1E4SVG2)
  a 1,2-diacyl-sn-glycero-3-phosphate + CTP + H(+) = a CDP-1,2-diacyl-sn-glycerol + diphosphate [RHEA:16229]

Not placed at a step:
Other members. Genes: CANARDRAFT_26552 (A0A1E4T5T7)
